One subsystem of EMBL GEMs Wohlfahrtiimonas larvae kbl006, a genome-scale metabolic model of Wohlfahrtiimonas larvae kbl006: 9 reactions and 6 genes.
The model file names no subsystems; reactions are grouped by the subsystem or pathway that their identifiers have in BiGG, VMH, KEGG or MetaCyc, so a group may be only a fragment of its pathway.

reaction | equation | compartment | EC | gene rule | PMID
Glycolaldehyde dehydrogenase | Glycolaldehyde + H2O + NAD+ -> Glycolate + 2 H+ + NADH | cytosol | 1.2.1.21 | - | -
Methylenetetrahydrofolate dehydrogenase (NADP) | 5,10-Methylenetetrahydrofolate + NADP+ <-> 5,10-Methenyltetrahydrofolate + NADPH | cytosol | 1.5.1.5 | WP_077924672.1 or WP_077925010.1 | -
Methenyltetrahydrofolate cyclohydrolase | H2O + 5,10-Methenyltetrahydrofolate <-> 10-Formyltetrahydrofolate + H+ | cytosol | 3.5.4.9 | WP_077924672.1 or WP_077925010.1 | -
Formyltetrahydrofolate deformylase | 10-Formyltetrahydrofolate + H2O -> Formate + H+ + 5,6,7,8-Tetrahydrofolate | cytosol | 3.5.1.10 | WP_077924667.1 | -
Formate-tetrahydrofolate ligase | ATP + Formate + 5,6,7,8-Tetrahydrofolate -> 10-Formyltetrahydrofolate + ADP + Phosphate | cytosol | 6.3.4.3 | WP_077924672.1 or WP_077925010.1 | -
Tetrahydrofolate aminomethyltransferase | H2O + 5,10-Methenyltetrahydrofolate -> 5-Formyltetrahydrofolate + H+ | cytosol | 2.1.2.10 | WP_077926408.1 | -
5 formethyltetrahydrofolate cyclo ligase | 5-Formyltetrahydrofolate + ATP -> ADP + 5,10-Methenyltetrahydrofolate + Phosphate | cytosol | 6.3.3.2 | WP_077926015.1 | -
5,10-methylenetetrahydrofolate reductase (NADH) | 2 H+ + 5,10-Methylenetetrahydrofolate + NADH -> 5-Methyltetrahydrofolate + NAD+ | cytosol | 1.5.1.20 | WP_077925011.1 | -
5,10-methylenetetrahydrofolate reductase (NADH) | H+ + 5,10-Methylenetetrahydrofolate + NADH -> 5-Methyltetrahydrofolate + NAD+ | cytosol | 1.5.1.20 | WP_077925011.1 | -

Genes: WP_077926015.1, WP_077924667.1, WP_077924672.1, WP_077925010.1, WP_077925011.1, WP_077926408.1

Subsystem: Folate Metabolism